MapMan bin: Solute transport > primary active transport > P-type ATPase superfamily > P2 family > P2A-type calcium cation-transporting ATPase (ECA)
Species: Cucumis sativus
Database: MapMan bin assignment (MapMan store resource 536)
Identifier: 24.1.2.2.1
Parent bin: Solute transport > primary active transport > P-type ATPase superfamily > P2 family

Genes assigned to this bin (2):
- csav3_2g026010
- csav3_1g033820
